Lysine metabolism in Oceanibaculum indicum P24
Subsystem of EMBL GEMs Oceanibaculum indicum P24, a genome-scale metabolic model of Oceanibaculum indicum P24. It holds 16 reactions and 8 genes.
The model file names no subsystems; reactions are grouped by the subsystem or pathway that their identifiers have in BiGG, VMH, KEGG or MetaCyc, so a group may be only a fragment of its pathway.

1. Lysine oxygenase (LYSMO), EC 1.13.12.2
   L-Lysine + O2 => CO2 + H+ + H2O + 5-Aminopentanamide  (cytosol)

2. APENTAMAH, EC 3.5.1.30
   H2O + 5-Aminopentanamide => 5-Aminopentanoate + Ammonia  (cytosol)

3. 5-aminopentanoate:2-oxoglutarate aminotransferase (APTNAT), EC 2.6.1.48
   2-Oxoglutarate + 5-Aminopentanoate <=> L-Glutamate + 5-Oxopentanoate  (cytosol)

4. 2 aminoadipate transaminase (AATA), EC 2.6.1.39
   L-Glutamate + 2 Oxoadipate <=> 2-Oxoglutarate + L 2 Aminoadipate  (cytosol)

5. D Lysine2 oxoglutarate aminotransferase (DLYSOXGAT)
   2-Oxoglutarate + D-Lysine <=> D-Glutamate + 6-Amino-2-oxohexanoate  (cytosol)

6. PPD2CSPp spontaneous cyclization reaction (AOXHEXCYCL)
   6-Amino-2-oxohexanoate <=> H2O + Delta1-Piperideine-2-carboxylate  (cytosol)

7. L PipecolateNADP 2 oxidoreductase (1PPDCRc), EC 1.5.1.21
   H+ + NADPH + Delta1-Piperideine-2-carboxylate => NADP+ + L-Pipecolate  (cytosol)
   Genes: WP_008946166.1

8. L Pipecolateoxygen 1 6 oxidoreductase (LPCOXc), EC 1.5.3.7
   O2 + L-Pipecolate => H+ + Hydrogen peroxide + 2,3,4,5-Tetrahydropyridine-2-carboxylate  (cytosol)
   Genes: WP_008943970.1

9. AAPSAS (AADSACYCL), EC 1.2.1.31, 1.4.1.18
   H+ + H2O + 2,3,4,5-Tetrahydropyridine-2-carboxylate <=> L 2 Aminoadipate 6 semialdehyde  (cytosol)

10. L-aminoadipate-semialdehyde dehydrogenase (NADH) (AASAD3), EC 1.2.1.31
   H2O + NAD+ + L 2 Aminoadipate 6 semialdehyde => 2 H+ + NADH + L 2 Aminoadipate  (cytosol)

11. Glutarate-semialdehyde:NAD+ oxidoreductase (OXPTNDH), EC 1.2.1.20
   H2O + NAD+ + 5-Oxopentanoate => 2 H+ + NADH + Glutarate  (cytosol)
   Genes: WP_008944894.1 or WP_008944932.1

12. Glutaryl-CoA synthetase (GLCOAS), EC 6.2.1.6
   ATP + CoA + Glutarate => ADP + Phosphate + Glutaryl-CoA  (cytosol)
   Genes: WP_008943061.1

13. Glutaryl-CoA dehydrogenase (citosol) (GLUTCOADHc), EC 1.3.99.7
   FAD + H+ + Glutaryl-CoA => Crotonoyl-CoA + CO2 + FADH2  (cytosol)
   Genes: WP_051013085.1

14. Lysine racemase (LYSRC), EC 5.1.1.9
   L-Lysine <=> D-Lysine  (cytosol)

15. 2 Oxoadipatelipoamde 2 oxidoreductase decarboxylating and acceptor succinylating (OXOADLR), EC 1.2.4.2
   H+ + 2 Oxoadipate + Lipoamide => CO2 + S-Glutaryldihydrolipoamide  (cytosol)
   Genes: WP_008943059.1

16. Glutaryl CoAdihydrolipoamide S succinyltransferase (GLCOASYNT), EC 2.3.1.61
   CoA + S-Glutaryldihydrolipoamide => Dihydrolipoamide + Glutaryl-CoA  (cytosol)
   Genes: WP_008943060.1